Organism: Iocasia frigidifontis. Proteins placed by automatic annotation (unreviewed entries).

Sub-pathway: chorismate from D-erythrose 4-phosphate and phosphoenolpyruvate
Step 2 of 7: 3-dehydroquinate synthase (EC 4.2.3.4). Genes: aroB (GM661_11465, A0A8A7KGA1)
  7-phospho-2-dehydro-3-deoxy-D-arabino-heptonate = 3-dehydroquinate + phosphate [RHEA:21968]
Step 3 of 7: 3-dehydroquinate dehydratase (EC 4.2.1.10). Genes: aroQ (GM661_11460, A0A8A7KFQ5)
  3-dehydroquinate = 3-dehydroshikimate + H2O [RHEA:21096]
Step 4 of 7: shikimate dehydrogenase (NADP(+)) (EC 1.1.1.25). Genes: aroE (GM661_11550, A0A8A7KEN3)
  shikimate + NADP(+) = 3-dehydroshikimate + NADPH + H(+) [RHEA:17737]
Step 5 of 7: shikimate kinase (EC 2.7.1.71). Genes: aroK (GM661_11470, A0A8A7KBC6)
  shikimate + ATP = 3-phosphoshikimate + ADP + H(+) [RHEA:13121]
Step 6 of 7: 3-phosphoshikimate 1-carboxyvinyltransferase (EC 2.5.1.19). Genes: aroA (GM661_09650, A0A8A7K8Z8)
  3-phosphoshikimate + phosphoenolpyruvate = 5-O-(1-carboxyvinyl)-3-phosphoshikimate + phosphate [RHEA:21256]
Step 7 of 7: chorismate synthase (EC 4.2.3.5). Genes: aroC (GM661_11475, A0A8A7KAR4)
  5-O-(1-carboxyvinyl)-3-phosphoshikimate = chorismate + phosphate [RHEA:21020]

Pathway: chorismate biosynthesis (metabolic intermediate biosynthesis) in Iocasia frigidifontis.
